EP400: predicted functional interactions
Reactome functional interaction network. Organism: Homo sapiens.

- EP400 has a predicted functional interaction (classifier score) with ACTL6B (0.89), ATM (0.90), BAZ2A (0.90), CSNK2A2 (0.89), EPC2 (0.95), H2AC4 (0.93), H2AZ1 (0.93), H2BC1 (0.89), HCFC1 (0.94), HDAC1 (0.93), HDAC2 (0.93), ING5 (0.94), KDM5C (0.90), KMT2D (0.89), KPNA1 (0.88), MAX (0.91), MBTD1 (0.93), PARP1 (0.88), PBRM1 (0.95), RAD51 (0.89), RBBP7 (0.89), RIF1 (0.88), RPA1 (0.93), SMARCA1 (0.95), SMARCA4 (0.93), SMARCA5 (0.91), SMARCC1 (0.90), SMARCC2 (0.89), SOX2 (0.89), SOX4 (0.89), SRCAP (0.90), TAF1 (0.89), TP53BP1 (0.95), WDR5 (0.90), XRCC6 (0.93), YY1 (0.89).